Organism: Candidatus Propionivibrio aalborgensis. Proteins placed by automatic annotation (unreviewed entries).

Sub-pathway: UDP-alpha-D-glucuronate from UDP-alpha-D-glucose
Step 1 of 1: UDP-glucose 6-dehydrogenase (EC 1.1.1.22). Genes: udg (PROAA_860045, A0A1A8Y268)
  UDP-alpha-D-glucose + 2 NAD(+) + H2O = UDP-alpha-D-glucuronate + 2 NADH + 3 H(+) [RHEA:23596]

Pathway: UDP-alpha-D-glucuronate biosynthesis (nucleotide-sugar biosynthesis) in Candidatus Propionivibrio aalborgensis.
